Phosphatidylethanolamine biosynthesis in Sphingomonas palmae

Class: Phospholipid metabolism. Proteins placed by automatic annotation (unreviewed entries).

Sub-pathway: phosphatidylethanolamine from CDP-diacylglycerol
Step 2 of 2: phosphatidylserine decarboxylase (EC 4.1.1.65). Genes: psd (SAMN05216382_0266, A0A1H7GEK7)
  a 1,2-diacyl-sn-glycero-3-phospho-L-serine + H(+) = a 1,2-diacyl-sn-glycero-3-phosphoethanolamine + CO2 [RHEA:20828]
